AGORA2 Streptomyces sp HPH0547: Vitamin B6 metabolism
Organism: Streptomyces sp HPH0547
6 reactions and 6 genes.

reaction | equation | compartment | EC | gene rule | PMID
Pyridoxine 5-Phosphate Oxidase | O2 + Pyridoxine 5-phosphate → Hydrogen peroxide + Pyridoxal 5-phosphate | cytosol | 1.4.3.5 | HMPREF1486_RS27610 or HMPREF1486_RS23010 | -
pyridoxine 5-phosphate oxidase (anaerboic | NAD+ + Pyridoxine 5-phosphate → H+ + NADH + Pyridoxal 5-phosphate | cytosol | 1.4.3.5 | - | -
Pyridoxine biosynthesis glutamine amidotransferase | Glyceraldehyde 3-phosphate + L-glutamine + D-ribulose 5-phosphate(2-) → L-glutamate + 3 H2O + H+ + phosphate + Pyridoxal 5-phosphate | cytosol | 2.4.2.- | HMPREF1486_RS04145 or HMPREF1486_RS04150 | -
O-Phospho-4-hydroxy-L-threonine:2-oxoglutarate aminotransferase | L-glutamate + 2-Oxo-3-hydroxy-4-phosphobutanoate ⇌ 2-Oxoglutarate + O-Phospho-4-hydroxy-L-threonine | cytosol | 2.6.1.52 | HMPREF1486_RS27475 | -
4-Hydroxy-L-threonine synthase | H2O + O-Phospho-4-hydroxy-L-threonine → 4-Hydroxy-L-threonine + phosphate | cytosol | 4.2.3.1 | HMPREF1486_RS14405 | -
Pyridoxamine 5-Phosphate Oxidase | H2O + O2 + Pyridoxamine 5-phosphate → Hydrogen peroxide + Ammonium + Pyridoxal 5-phosphate | cytosol | 1.4.3.5 | HMPREF1486_RS27610 or HMPREF1486_RS23010 | -